A KEGG organism pathway
Organism: Salarchaeum sp. JOR-1 (Prokaryotes > Archaea > Methanobacteriota > Salarchaeum)
Projected from a reference pathway through KEGG orthologs, so not all of it need apply to this organism.

## Reactions
UDP-glucose <=> UDP-glucuronate. UDP-glucose + H2O + 2 NAD+ <=> UDP-glucuronate + 2 NADH + 2 H+ (R00286, EC 1.1.1.22). Catalysed by UDPglucose 6-dehydrogenase: FQU85_08980.
D-Mannonate <=> 2-Dehydro-3-deoxy-D-gluconate. D-Mannonate <=> 2-Dehydro-3-deoxy-D-gluconate + H2O (R05606, EC 4.2.1.8). Catalysed by mannonate dehydratase: FQU85_02865.
4-Deoxy-L-threo-hex-4-enopyranuronate <=> 5-Dehydro-4-deoxy-D-glucuronate (R13196, EC 4.2.99.25). Catalysed by unsaturated pyranuronate lyase: FQU85_07345.

Name of this pathway: Pentose and glucuronate interconversions - Salarchaeum sp. JOR-1
KEGG pathway salr00040
Class: Metabolism > Carbohydrate metabolism
